A pathway in Bos taurus.

Interactions (the order is not curated; it follows the arrows of the diagram):
1. Cu²⁺ -> Cu⁺ (catalysed by Reductase)
2. Cu²⁺ is linked to Cu²⁺ [enterocyte] (catalysed by DMT1 (LOC112441543))
3. Cu⁺ is linked to Cu⁺ [enterocyte] (catalysed by SLC31A1 [enterocyte])
4. Cu⁺ [enterocyte] is linked to Cu⁺ [vesicle] (catalysed by ATP7A [enterocyte]; linked disease: X-linked distal spinal muscular atrophy, Occipital horn syndrome, Menkes disease)
5. Cu⁺ [vesicle] is linked to Cu⁺
6. Cu²⁺ is linked to Cu²⁺ [hepatocyte] (catalysed by DMT1 (LOC112441543) [hepatocyte])
7. Cu⁺ is linked to Cu⁺ [hepatocyte] (catalysed by SLC31A1 [hepatocyte])
8. Cu⁺ [hepatocyte] is linked to Cu⁺ [vesicle] (catalysed by ATP7B [hepatocyte]; linked disease: Wilson disease, MEDNIK syndrome)

Genes and proteins (4): ATP7A, ATP7B, LOC112441543, SLC31A1

Metabolites: Cu²⁺, Cu⁺

Pathway name: Copper metabolism
Organism: Bos taurus. WikiPathways WP5189.
This pathway was inferred from Homo sapiens pathway WP5189.gpml (WP5189_r140420) with a 100.0% conversion rate.
Classified as: Wilson disease; X-linked distal spinal muscular atrophy 3; MEDNIK syndrome; occipital horn syndrome; enterocyte; hepatocyte; copper homeostasis pathway; Menkes disease

This pathway shows copper metabolism and translocation for two cell types (enterocytes and hepatocytes), as well as associated disorders for transportation of copper to vesicles.
Copper is an essential trace element required for the functioning of metalloenzymes. Copper is ingested through diet, absorbed by enterocytes in the intestinal walls, and sent to hepatocytes via the hepatic portal system. 

This pathway model was constructed using chapter 39 of the book "Physician's Guide to the Diagnosis, Treatment, and Follow-Up of Inherited Metabolic Diseases (first edition)" by Blau (ISBN 3642403360)

Diagram labels: Bile; vesicle; Enterocyte; Hepatocyte; Blood
Notes on components:
- DMT1 (LOC112441543): SLC11A2 is the gene for DMT1 used in copper uptake
- Reductase: The reductase used for copper reduction prior to entering the cell via CTR1 channels for mammals are unknown (5). Two possible RHEA IDs: 22149 and 18702
- SLC31A1: obtained from SLC31A1
Literature for components:
- Reductase: PMID 35090891
References:
- Yasmeen S et al. (2014) Occipital horn syndrome and classical Menkes Syndrome caused by deep intronic mutations, leading to the activation of ATP7A pseudo-exon. Eur J Hum Genet. PMID 24002164
- Martinelli D et al. (2013) MEDNIK syndrome: a novel defect of copper metabolism treatable by zinc acetate therapy. Brain. PMID 23423674
- Bertini I et al. (2008) Menkes disease. Cell Mol Life Sci. PMID 17989919
- Członkowska A et al. (2018) Wilson disease. Nat Rev Dis Primers. PMID 30190489
- Kar S et al. (2022) Copper(II) import and reduction are dependent on His-Met clusters in the extracellular amino terminus of human copper transporter-1. J Biol Chem. PMID 35090891